Pathway: ABC transporters - Castellaniella sp. MT123
KEGG pathway cast02010
Organism: Castellaniella sp. MT123 (Prokaryotes > Bacteria > Betaproteobacteria > Castellaniella)
Genes are placed on KEGG's reference pathway by orthology. The organism may not use every step.
Only part of this genome's gene assignments is listed here.
Class: Environmental Information Processing > Membrane transport

## Interactions and regulation (reference wiring, genes placed by orthology)
* Key: -> activation, -| inhibition, => induced expression, =| repressed expression, --- binding, -+- dissociation, ..> indirect effect, -/- lost interaction, ... state change.
* Orthophosphate is linked to pstC (relation type not given)
* L-Glutamine is linked to glnH (relation type not given)
* Lipopolysaccharide is linked to the complex of lptB + lptG (relation type not given)
* L-Valine/L-Leucine/L-Isoleucine is linked to ABCV34_00940 [livH]/ABCV34_08210 [livH] (relation type not given)
* D-Methionine is linked to ABCV34_09545 [metN] (relation type not given)
* sn-Glycerol 3-phosphate is linked to ugpB (relation type not given)

## Genes
* ABCV34_00940: branched-chain amino acid ABC transporter permease [K01997]
* ABCV34_08210: branched-chain amino acid ABC transporter permease [K01997]
* pstC (ABCV34_15590): phosphate transport system permease protein [K02037]
* ABCV34_09545: methionine ABC transporter ATP-binding protein [K02071]
* ugpB (ABCV34_03605): sn-glycerol 3-phosphate transport system substrate-binding protein [K05813]
* lptB (ABCV34_14350): lipopolysaccharide export system ATP-binding protein [K06861; EC 7.5.2.5]
* glnH (ABCV34_09530): glutamine transport system substrate-binding protein [K10036]
* lptG (ABCV34_10710): lipopolysaccharide export system permease protein [K11720]
